Polypeptide chain elongation in Acinetobacter kyonggiensis

Class: Protein biosynthesis. Proteins placed by automatic annotation (unreviewed entries).

Other members. Genes: efp (SAMN05421643_10437, A0A1H3HFK0)
